Heme biosynthesis in Salaquimonas pukyongi RR3-28

Genome GCF_001953055.1 (Alphaproteobacteria); 11 of 14 orthologous groups present.

- GlnS, Glutamyl-tRNA synthetase (COG0008; EC 6.1.1.17): BVL55_RS06905 (WP_075996276.1, 452 aa), BVL55_RS07680 (WP_075996388.1, 475 aa), BVL55_RS13325 (WP_075997314.1, 294 aa)
  tRNA(Glu) + L-glutamate + ATP = L-glutamyl-tRNA(Glu) + AMP + diphosphate
- HemL, Glutamate-1-semialdehyde aminotransferase (COG0001; EC 5.4.3.8): BVL55_RS04550 (WP_075995922.1, 427 aa)
  (S)-4-amino-5-oxopentanoate = 5-aminolevulinate
- HemB, Delta-aminolevulinic acid dehydratase (porphobilinogen synthase) (COG0113; EC 4.2.1.24): BVL55_RS05425 (WP_075997931.1, 337 aa)
  2 5-aminolevulinate = porphobilinogen + 2 H2O + H(+)
- HemC, Porphobilinogen deaminase (COG0181; EC 2.5.1.61): BVL55_RS15340 (WP_075997632.1, 318 aa)
  4 porphobilinogen + H2O = hydroxymethylbilane + 4 NH4(+)
- HemD, Uroporphyrinogen-III synthase (COG1587; EC 4.2.1.75): BVL55_RS15335 (WP_075997631.1, 241 aa)
  hydroxymethylbilane = uroporphyrinogen III + H2O
- HemE, Uroporphyrinogen-III decarboxylase (COG0407; EC 4.1.1.37): BVL55_RS15585 (WP_075997664.1, 339 aa)
  uroporphyrinogen III + 4 H(+) = coproporphyrinogen III + 4 CO2
- HemF, Coproporphyrinogen III oxidase, oxygen-dependent (COG0408; EC 1.3.3.3): BVL55_RS11645 (WP_075997035.1, 305 aa)
  coproporphyrinogen III + O2 + 2 H(+) = protoporphyrinogen IX + 2 CO2 + 2 H2O
- HemN, Coproporphyrinogen III oxidase, SAM-dependent (COG0635; EC 1.3.98.3): BVL55_RS01120 (WP_075995356.1, 388 aa), BVL55_RS12020 (WP_075997099.1, 451 aa)
  coproporphyrinogen III + 2 S-adenosyl-L-methionine = protoporphyrinogen IX + 2 5'-deoxyadenosine + 2 L-methionine + 2 CO2
- HemJ, Protoporphyrinogen oxidase HemJ (COG1981; EC 1.3.99.-): BVL55_RS15580 (WP_075997663.1, 140 aa)
- HemH, Protoheme ferro-lyase (ferrochelatase) (COG0276; EC 4.99.1.1): BVL55_RS13775 (WP_075997387.1, 360 aa)
- CysG2, Siroheme synthase (precorrin-2 oxidase/ferrochelatase domain) (COG1648; EC 1.3.1.76): BVL55_RS04340 (WP_162841447.1, 374 aa)
  precorrin-2 + NAD(+) = sirohydrochlorin + NADH + 2 H(+)
Not found in this genome: HemA (COG0373), FldA (COG0716), HemY (COG1232)
